# Coenzyme metabolism > iron-sulfur cluster assembly machinery > plastid-to-cytosol iron-sulfur cluster transfer > transfer factor (NEET)

Organism: Dioscorea dumetorum
Source: MapMan bin assignment (PLAZA 5.0)

Genes assigned to this bin (2):
- DDU273G0183
- DDU205G0030

Identifier: 7.11.4.1
Parent bin: Coenzyme metabolism > iron-sulfur cluster assembly machinery > plastid-to-cytosol iron-sulfur cluster transfer
